AGORA2 Mediterraneibacter massiliensis DSM 100837: Valine, leucine, and isoleucine metabolism
Organism: Mediterraneibacter massiliensis DSM 100837
19 reactions and 22 genes.
Reactions are grouped by the subsystem they have in other AGORA2 strains.

1. (R)-2,3-Dihydroxy-3-methylpentanoate:NADP+ oxidoreductase (23DHMPO), EC 1.1.1.86
   (R)-2,3-Dihydroxy-3-methylpentanoate + NADP+ <-> (R)-3-Hydroxy-3-methyl-2-oxopentanoate + H+ + NADPH  (cytoplasm)
   Genes: BN3282_RS01495 or BN3282_RS13100
   MetaNetX MNXR83171

2. dihydroxy-acid dehydratase (2,3-dihydroxy-3-methylbutanoate) (DHAD1), EC 4.2.1.9
   (R)-2,3-Dihydroxy-3-methylbutanoate -> 3-methyl-2-oxobutanoate + H2O  (cytoplasm)
   Genes: BN3282_RS09000 or BN3282_RS01260 or BN3282_RS00050 or BN3282_RS11725
   MetaNetX MNXR68691

3. 3-methyl-2-oxobutanoate synthase (3MOBS), EC 2.3.3.13, 4.1.3.12
   3-Carboxy-3-hydroxy-4-methylpentanoate + CoA + H+ <-> 3-methyl-2-oxobutanoate + Acetyl-CoA + H2O  (cytoplasm)
   Genes: BN3282_RS12400 or BN3282_RS01595
   MetaNetX MNXR3135

4. Valine Transaminase (VALTA), EC 2.6.1.42, 2.6.1.6
   2-Oxoglutarate + L-valine <-> 3-methyl-2-oxobutanoate + L-glutamate  (cytoplasm)
   Genes: BN3282_RS14200
   KEGG R01214; MetaNetX MNXR96230

5. Isoleucine Transaminase (ILETA), EC 2.6.1.42
   2-Oxoglutarate + L-isoleucine <-> 3-methyl-2-oxopentanoate + L-glutamate  (cytoplasm)
   Genes: BN3282_RS14200
   Rhea 24804; KEGG R02199; MetaNetX MNXR96228

6. Leucine Transaminase (LEUTA), EC 2.6.1.42, 2.6.1.6, 2.6.1.67
   2-Oxoglutarate + L-leucine <-> 4-methyl-2-oxopentanoate + L-glutamate  (cytoplasm)
   Genes: BN3282_RS14200
   Rhea 18324; KEGG R01090; MetaNetX MNXR96229

7. Dihydroxy-acid dehydratase (2,3-dihydroxy-3-methylpentanoate) (DHAD2), EC 4.2.1.9
   (R)-2,3-Dihydroxy-3-methylpentanoate -> 3-methyl-2-oxopentanoate + H2O  (cytoplasm)
   Genes: BN3282_RS11725 or BN3282_RS01260 or BN3282_RS09000 or BN3282_RS00050
   MetaNetX MNXR79704

8. (2R,3S)-3-methylmalate:NAD+ oxidoreductase (IPMD2)
   D-erythro-3-Methylmalate + NAD+ -> 2-Oxobutanoate + CO2 + NADH  (cytoplasm)
   Genes: BN3282_RS11720

9. (S)-2-Aceto-2-hydroxybutanoate pyruvate-lyase (carboxylating) (ACHBPL), EC 2.2.1.6
   2-Oxobutanoate + Hydroxy ethyl Thiamin diphosphate <-> (S)-2-Aceto-2-hydroxybutanoate + Thiamine diphosphate  (cytoplasm)
   Genes: (BN3282_RS14205 or BN3282_RS13105) and (BN3282_RS11730 or BN3282_RS14210)
   MetaNetX MNXR79679

10. pyruvatethiamin diphosphate acetaldehydetransferase (ACLS_a), EC 2.2.1.6
   H+ + Pyruvate + Thiamine diphosphate -> CO2 + Hydroxy ethyl Thiamin diphosphate  (cytoplasm)
   Genes: (BN3282_RS14210 or BN3282_RS11730) and (BN3282_RS14205 or BN3282_RS13105)
   MetaNetX MNXR73600

11. 3-isopropylmalate dehydrogenase (EC 1.1.1.85) (IPMDr)
   3-Carboxy-2-hydroxy-4-methylpentanoate + NAD+ <-> 3-Carboxy-4-methyl-2-oxopentanoate + H+ + NADH  (cytoplasm)
   Genes: BN3282_RS11720
   MetaNetX MNXR3132

12. 2-Oxo-4-methyl-3-carboxypentanoate decarboxylation (OMCDC), EC 1.1.1.85
   3-Carboxy-4-methyl-2-oxopentanoate + H+ -> 4-methyl-2-oxopentanoate + CO2  (cytoplasm)
   MetaNetX MNXR3962

13. 3-isopropylmalate dehydratase (IPPMIa), EC 4.2.1.33
   3-Carboxy-2-hydroxy-4-methylpentanoate <-> 2-Isopropylmaleate + H2O  (cytoplasm)
   Genes: BN3282_RS09625 or (BN3282_RS09625 and BN3282_RS09620) or BN3282_RS09620
   MetaNetX MNXR3134

14. 2-isopropylmalate hydratase (IPPMIb), EC 4.2.1.33
   2-Isopropylmaleate + H2O <-> 3-Carboxy-3-hydroxy-4-methylpentanoate  (cytoplasm)
   Genes: BN3282_RS09625 or (BN3282_RS09620 and BN3282_RS09625) or BN3282_RS09620
   MetaNetX MNXR3133

15. ketol-acid reductoisomerase (2,3-dihydroxy-3-methylbutanoate) (KARA1), EC 1.1.1.86
   (R)-2,3-Dihydroxy-3-methylbutanoate + NADP+ <-> (S)-2-Acetolactate + H+ + NADPH  (cytoplasm)
   Genes: BN3282_RS13100 or BN3282_RS01495
   MetaNetX MNXR69294

16. ketol-acid reductoisomerase (2,3-dihydroxy-3-methylbutanoate) (KARA3), EC 1.1.1.86
   (R)-2,3-Dihydroxy-3-methylbutanoate + NADP+ <-> 2-Oxo-3-hydroxyisovalerate + H+ + NADPH  (cytoplasm)
   Genes: BN3282_RS01495 or BN3282_RS13100
   MetaNetX MNXR74267

17. 2-Methylacetyl-CoA thiolase (MACCOAT), EC 2.3.1.16
   2-methylacetoacetyl-CoA(4-) + CoA -> Acetyl-CoA + Propanoyl-CoA  (cytoplasm)
   Genes: BN3282_RS08645 or BN3282_RS10520
   MetaNetX MNXR342

18. Methylmalonyl Coenzyme A Decarboxylase (MMCD), EC 4.1.1.9
   H+ + (S)-methylmalonyl-CoA(5-) -> CO2 + Propanoyl-CoA  (cytoplasm)
   Genes: BN3282_RS12380 or BN3282_RS12375 or BN3282_RS12395
   MetaNetX MNXR74464

19. methylmalonate-semialdehyde dehydrogenase (propanol) (MMSAD2), EC 1.2.1.27
   CoA + NAD+ + Propanal -> H+ + NADH + Propanoyl-CoA  (cytoplasm)
   Genes: BN3282_RS03290
   MetaNetX MNXR3606